Organism: Lophiostoma macrostomum CBS 122681. Proteins placed by automatic annotation (unreviewed entries).

Sub-pathway: 5-aminolevulinate from glycine
Step 1 of 1: 5-aminolevulinate synthase (EC 2.3.1.37). Genes: K491DRAFT_703440 (A0A6A6TER6)
  succinyl-CoA + glycine + H(+) = 5-aminolevulinate + CO2 + CoA [RHEA:12921]

Sub-pathway: coproporphyrinogen-III from 5-aminolevulinate
Step 1 of 4: porphobilinogen synthase (EC 4.2.1.24). Genes: K491DRAFT_519506 (A0A6A6T0V8)
  2 5-aminolevulinate = porphobilinogen + 2 H2O + H(+) [RHEA:24064]
Step 4 of 4: uroporphyrinogen decarboxylase (EC 4.1.1.37). Genes: K491DRAFT_694846 (A0A6A6T050)
  uroporphyrinogen III + 4 H(+) = coproporphyrinogen III + 4 CO2 [RHEA:19865]
  uroporphyrinogen I + 4 H(+) = coproporphyrinogen I + 4 CO2 [RHEA:31239]

Sub-pathway: protoporphyrin-IX from protoporphyrinogen-IX
Step 1 of 1: protoporphyrinogen oxidase (EC 1.3.3.4). Genes: K491DRAFT_697209 (A0A6A6SSK7)
  protoporphyrinogen IX + 3 O2 = protoporphyrin IX + 3 H2O2 [RHEA:25576]

Not placed at a step:
Other members. Genes: K491DRAFT_623830 (A0A6A6TJQ3), K491DRAFT_765992 (A0A6A6TLL9), K491DRAFT_701419 (A0A6A6TM93)

Pathway: protoporphyrin-IX biosynthesis (porphyrin-containing compound metabolism) in Lophiostoma macrostomum CBS 122681.
